Biosynthesis of unsaturated fatty acids - Ciconia boyciana (Oriental stork)
KEGG pathway cboy01040
Organism: Ciconia boyciana (Oriental stork) (Eukaryotes > Animals > Birds > other Neoaves)
Genes are placed on KEGG's reference pathway by orthology. The organism may not use every step.
Only part of this genome's gene assignments is listed here.
Class: Metabolism > Lipid metabolism

beta-Oxidation, peroxisome, VLCFA (module M00861, complete in this genome):
Step 1: (6Z,9Z,12Z,15Z,18Z,21Z)-Tetracosahexaenoyl-CoA => (2E,6Z,9Z,12Z,15Z,18Z,21Z)-Tetracosaheptaenoyl-CoA. (6Z,9Z,12Z,15Z,18Z,21Z)-Tetracosahexaenoyl-CoA + Oxygen <=> (2E,6Z,9Z,12Z,15Z,18Z,21Z)-Tetracosaheptaenoyl-CoA + Hydrogen peroxide (R07934, EC 1.3.3.6). Catalysed by acyl-CoA oxidase: ACOX3 (140652018), ACOX1 (140660628).
Step 2: (2E,6Z,9Z,12Z,15Z,18Z,21Z)-Tetracosaheptaenoyl-CoA => (3R,6Z,9Z,12Z,15Z,18Z,21Z)-3-Hydroxytetracosahexaenoyl-CoA. (3R,6Z,9Z,12Z,15Z,18Z,21Z)-3-Hydroxytetracosahexaenoyl-CoA <=> (2E,6Z,9Z,12Z,15Z,18Z,21Z)-Tetracosaheptaenoyl-CoA + H2O (R07935, EC 4.2.1.119). Catalysed by (3R)-3-hydroxyacyl-CoA dehydrogenase / 3a,7a,12a-trihydroxy-5b-cholest-24-enoyl-CoA hydratase / enoyl-CoA hydratase 2: HSD17B4 (140651226).
Step 3: (3R,6Z,9Z,12Z,15Z,18Z,21Z)-3-Hydroxytetracosahexaenoyl-CoA => (6Z,9Z,12Z,15Z,18Z,21Z)-3-Oxotetracosahexaenoyl-CoA. (3R,6Z,9Z,12Z,15Z,18Z,21Z)-3-Hydroxytetracosahexaenoyl-CoA + NAD+ <=> (6Z,9Z,12Z,15Z,18Z,21Z)-3-Oxotetracosahexaenoyl-CoA + NADH + H+ (R07936, EC 1.1.1.-). Catalysed by (3R)-3-hydroxyacyl-CoA dehydrogenase / 3a,7a,12a-trihydroxy-5b-cholest-24-enoyl-CoA hydratase / enoyl-CoA hydratase 2: HSD17B4.
Step 4: (6Z,9Z,12Z,15Z,18Z,21Z)-3-Oxotetracosahexaenoyl-CoA => (4Z,7Z,10Z,13Z,16Z,19Z)-Docosahexaenoyl-CoA. (4Z,7Z,10Z,13Z,16Z,19Z)-Docosahexaenoyl-CoA + Acetyl-CoA <=> CoA + (6Z,9Z,12Z,15Z,18Z,21Z)-3-Oxotetracosahexaenoyl-CoA (R07937, EC 2.3.1.16, 2.3.1.176). Catalysed by acetyl-CoA acyltransferase 1: ACAA1 (140648572); sterol carrier protein 2: SCP2 (140654845).
Step 5: New starting compound: (6Z,9Z,12Z,15Z,18Z)-Tetracosapentaenoyl-CoA => (2E,6Z,9Z,12Z,15Z,18Z)-Tetracosahexaenoyl-CoA. (6Z,9Z,12Z,15Z,18Z)-Tetracosapentaenoyl-CoA + Oxygen <=> (2E,6Z,9Z,12Z,15Z,18Z)-Tetracosahexaenoyl-CoA + Hydrogen peroxide (R07950, EC 1.3.3.6). Catalysed by acyl-CoA oxidase: ACOX3, ACOX1.
Step 6: (2E,6Z,9Z,12Z,15Z,18Z)-Tetracosahexaenoyl-CoA => (3R,6Z,9Z,12Z,15Z,18Z)-3-Hydroxytetracosapentaenoyl-CoA. (3R,6Z,9Z,12Z,15Z,18Z)-3-Hydroxytetracosapentaenoyl-CoA <=> (2E,6Z,9Z,12Z,15Z,18Z)-Tetracosahexaenoyl-CoA + H2O (R07951, EC 4.2.1.119). Catalysed by (3R)-3-hydroxyacyl-CoA dehydrogenase / 3a,7a,12a-trihydroxy-5b-cholest-24-enoyl-CoA hydratase / enoyl-CoA hydratase 2: HSD17B4.
Step 7: (3R,6Z,9Z,12Z,15Z,18Z)-3-Hydroxytetracosapentaenoyl-CoA => (6Z,9Z,12Z,15Z,18Z)-3-Oxotetracosapentaenoyl-CoA. (3R,6Z,9Z,12Z,15Z,18Z)-3-Hydroxytetracosapentaenoyl-CoA + NAD+ <=> (6Z,9Z,12Z,15Z,18Z)-3-Oxotetracosapentaenoyl-CoA + NADH + H+ (R07952, EC 1.1.1.-). Catalysed by (3R)-3-hydroxyacyl-CoA dehydrogenase / 3a,7a,12a-trihydroxy-5b-cholest-24-enoyl-CoA hydratase / enoyl-CoA hydratase 2: HSD17B4.
Step 8: (6Z,9Z,12Z,15Z,18Z)-3-Oxotetracosapentaenoyl-CoA => (4Z,7Z,10Z,13Z,16Z)-Docosapentaenoyl-CoA. (4Z,7Z,10Z,13Z,16Z)-Docosapentaenoyl-CoA + Acetyl-CoA <=> CoA + (6Z,9Z,12Z,15Z,18Z)-3-Oxotetracosapentaenoyl-CoA (R07953, EC 2.3.1.16, 2.3.1.176). Catalysed by acetyl-CoA acyltransferase 1: ACAA1; sterol carrier protein 2: SCP2.

Further reactions:
- (4Z,7Z,10Z,13Z,16Z,19Z)-Docosahexaenoyl-CoA => (4Z,7Z,10Z,13Z,16Z,19Z)-Docosahexaenoic acid. (4Z,7Z,10Z,13Z,16Z,19Z)-Docosahexaenoyl-CoA + H2O <=> CoA + (4Z,7Z,10Z,13Z,16Z,19Z)-Docosahexaenoic acid (R08180, EC 3.1.2.2). Catalysed by acyl-coenzyme A thioesterase 1/2/4: 140652713.
- Palmitoyl-CoA => Hexadecanoic acid. Palmitoyl-CoA + H2O <=> CoA + Hexadecanoic acid (R01274, EC 3.1.2.2). Catalysed by acyl-coenzyme A thioesterase 1/2/4: 140652713; acyl-coenzyme A thioesterase 7: ACOT7 (140661671).
- Palmitoyl-CoA => 3-Oxostearoyl-CoA + CO2 + CoA. Malonyl-CoA + Palmitoyl-CoA <=> 3-Oxostearoyl-CoA + CoA + CO2 (R07758, EC 2.3.1.199). Catalysed by elongation of very long chain fatty acids protein 6: ELOVL6 (140652436).
- 3-Oxostearoyl-CoA + NADPH + H+ => NADP+ + 3-Hydroxyoctadecanoyl-CoA. 3-Oxostearoyl-CoA + NADPH + H+ <=> 3-Hydroxyoctadecanoyl-CoA + NADP+ (R07759, EC 1.1.1.330). Catalysed by 17beta-estradiol 17-dehydrogenase / very-long-chain 3-oxoacyl-CoA reductase: HSD17B12 (140653773).
- 3-Hydroxyoctadecanoyl-CoA => (2E)-Octadecenoyl-CoA. 3-Hydroxyoctadecanoyl-CoA <=> (2E)-Octadecenoyl-CoA + H2O (R07760, EC 4.2.1.134). Catalysed by very-long-chain (3R)-3-hydroxyacyl-CoA dehydratase: HACD1 (140648433), HACD4 (140651001), HACD3 (140655738), HACD2 (140657241).
- NADPH + H+ + (2E)-Octadecenoyl-CoA => Stearoyl-CoA. (2E)-Octadecenoyl-CoA + NADPH + H+ <=> Stearoyl-CoA + NADP+ (R07761, EC 1.3.1.93). Catalysed by very-long-chain enoyl-CoA reductase: TECR (140645189), 140654908.
- Stearoyl-CoA => Oleoyl-CoA. Stearoyl-CoA + 2 Ferrocytochrome b5 + Oxygen + 2 H+ <=> Oleoyl-CoA + 2 Ferricytochrome b5 + 2 H2O (R02222, EC 1.14.19.1). Catalysed by stearoyl-CoA desaturase (Delta-9 desaturase): SCD5 (140651756), SCD (140655263).
- Oleoyl-CoA => (9Z)-Octadecenoic acid. Oleoyl-CoA + H2O <=> CoA + (9Z)-Octadecenoic acid (R08176, EC 3.1.2.2). Catalysed by acyl-coenzyme A thioesterase 1/2/4: 140652713; acyl-coenzyme A thioesterase 7: ACOT7.
- Linoleoyl-CoA => gamma-Linolenoyl-CoA. Linoleoyl-CoA + 2 Ferrocytochrome b5 + Oxygen + 2 H+ <=> gamma-Linolenoyl-CoA + 2 Ferricytochrome b5 + 2 H2O (R03814, EC 1.14.19.3). Catalysed by acyl-CoA 6-desaturase (Delta-6 desaturase): 140653712.
- gamma-Linolenoyl-CoA => (6Z,9Z,12Z)-Octadecatrienoic acid. gamma-Linolenoyl-CoA + H2O <=> CoA + (6Z,9Z,12Z)-Octadecatrienoic acid (R08181, EC 3.1.2.2). Catalysed by acyl-coenzyme A thioesterase 1/2/4: 140652713; acyl-coenzyme A thioesterase 7: ACOT7.
- Linoleoyl-CoA => Linoleate. Linoleoyl-CoA + H2O <=> CoA + Linoleate (R08177, EC 3.1.2.2). Catalysed by acyl-coenzyme A thioesterase 1/2/4: 140652713; acyl-coenzyme A thioesterase 7: ACOT7.
- (9Z,12Z,15Z)-Octadecatrienoyl-CoA => (6Z,9Z,12Z,15Z)-Octadecatetraenoyl-CoA. (9Z,12Z,15Z)-Octadecatrienoyl-CoA + 2 Ferrocytochrome b5 + Oxygen + 2 H+ <=> (6Z,9Z,12Z,15Z)-Octadecatetraenoyl-CoA + 2 Ferricytochrome b5 + 2 H2O (R07933, EC 1.14.19.3). Catalysed by acyl-CoA 6-desaturase (Delta-6 desaturase): 140653712.
- (9Z,12Z,15Z)-Octadecatrienoyl-CoA => (9Z,12Z,15Z)-Octadecatrienoic acid. (9Z,12Z,15Z)-Octadecatrienoyl-CoA + H2O <=> CoA + (9Z,12Z,15Z)-Octadecatrienoic acid (R08178, EC 3.1.2.2). Catalysed by acyl-coenzyme A thioesterase 1/2/4: 140652713; acyl-coenzyme A thioesterase 7: ACOT7.
- Oleoyl-CoA => (6Z,9Z)-Octadecadienoyl-CoA. Oleoyl-CoA + 2 Ferrocytochrome b5 + Oxygen + 2 H+ <=> (6Z,9Z)-Octadecadienoyl-CoA + 2 Ferricytochrome b5 + 2 H2O (R12167, EC 1.14.19.3). Catalysed by acyl-CoA 6-desaturase (Delta-6 desaturase): 140653712.
- Stearoyl-CoA => Octadecanoic acid. Stearoyl-CoA + H2O <=> CoA + Octadecanoic acid (R08174, EC 3.1.2.2). Catalysed by acyl-coenzyme A thioesterase 1/2/4: 140652713; acyl-coenzyme A thioesterase 7: ACOT7.
- Eicosanoyl-CoA => Icosanoic acid. Eicosanoyl-CoA + H2O <=> CoA + Icosanoic acid (R08175, EC 3.1.2.2). Catalysed by acyl-coenzyme A thioesterase 1/2/4: 140652713.
- (9Z,12Z,15Z,18Z,21Z)-Tetracosapentaenoyl-CoA => (6Z,9Z,12Z,15Z,18Z,21Z)-Tetracosahexaenoyl-CoA. (9Z,12Z,15Z,18Z,21Z)-Tetracosapentaenoyl-CoA + 2 Ferrocytochrome b5 + Oxygen + 2 H+ <=> (6Z,9Z,12Z,15Z,18Z,21Z)-Tetracosahexaenoyl-CoA + 2 Ferricytochrome b5 + 2 H2O (R11110, EC 1.14.19.3). Catalysed by acyl-CoA 6-desaturase (Delta-6 desaturase): 140653712.
- (9Z,12Z,15Z,18Z)-Tetracosatetraenoyl-CoA => (6Z,9Z,12Z,15Z,18Z)-Tetracosapentaenoyl-CoA. (9Z,12Z,15Z,18Z)-Tetracosatetraenoyl-CoA + 2 Ferrocytochrome b5 + Oxygen + 2 H+ <=> (6Z,9Z,12Z,15Z,18Z)-Tetracosapentaenoyl-CoA + 2 Ferricytochrome b5 + 2 H2O (R11111, EC 1.14.19.3). Catalysed by acyl-CoA 6-desaturase (Delta-6 desaturase): 140653712.
- Icosenoyl-CoA => (8Z,11Z)-Icosadienoyl-CoA. Icosenoyl-CoA + 2 Ferrocytochrome b5 + Oxygen + 2 H+ <=> (8Z,11Z)-Icosadienoyl-CoA + 2 Ferricytochrome b5 + 2 H2O (R12168, EC 1.14.19.3). Catalysed by acyl-CoA 6-desaturase (Delta-6 desaturase): 140653712.
- (11Z,14Z,17Z)-Icosatrienoyl-CoA => (8Z,11Z,14Z,17Z)-Icosatetraenoyl-CoA. (11Z,14Z,17Z)-Icosatrienoyl-CoA + 2 Ferrocytochrome b5 + Oxygen + 2 H+ <=> (8Z,11Z,14Z,17Z)-Icosatetraenoyl-CoA + 2 Ferricytochrome b5 + 2 H2O (R12170, EC 1.14.19.3). Catalysed by acyl-CoA 6-desaturase (Delta-6 desaturase): 140653712.
- (5Z,8Z,11Z,14Z,17Z)-Icosapentaenoyl-CoA => (5Z,8Z,11Z,14Z,17Z)-Icosapentaenoic acid. (5Z,8Z,11Z,14Z,17Z)-Icosapentaenoyl-CoA + H2O <=> CoA + (5Z,8Z,11Z,14Z,17Z)-Icosapentaenoic acid (R08179, EC 3.1.2.2). Catalysed by acyl-coenzyme A thioesterase 1/2/4: 140652713.
- (11Z,14Z)-Icosadienoyl-CoA => 8,11,14-Eicosatrienoyl-CoA. (11Z,14Z)-Icosadienoyl-CoA + 2 Ferrocytochrome b5 + Oxygen + 2 H+ <=> 8,11,14-Eicosatrienoyl-CoA + 2 Ferricytochrome b5 + 2 H2O (R12171, EC 1.14.19.3). Catalysed by acyl-CoA 6-desaturase (Delta-6 desaturase): 140653712.
- 8,11,14-Eicosatrienoyl-CoA => Dihomo-gamma-linolenate. 8,11,14-Eicosatrienoyl-CoA + H2O <=> CoA + Dihomo-gamma-linolenate (R08182, EC 3.1.2.2). Catalysed by acyl-coenzyme A thioesterase 1/2/4: 140652713.
- Arachidonyl-CoA => Arachidonate. Arachidonyl-CoA + H2O <=> CoA + Arachidonate (R08183, EC 3.1.2.2). Catalysed by acyl-coenzyme A thioesterase 1/2/4: 140652713.
- Palmitoyl-CoA => Sapienoyl-CoA. Palmitoyl-CoA + 2 Ferrocytochrome b5 + Oxygen + 2 H+ <=> Sapienoyl-CoA + 2 Ferricytochrome b5 + 2 H2O (R12172, EC 1.14.19.3). Catalysed by acyl-CoA 6-desaturase (Delta-6 desaturase): 140653712.
- Palmitoyl-CoA => Palmitoleoyl-CoA. Palmitoyl-CoA + 2 Ferrocytochrome b5 + Oxygen + 2 H+ <=> Palmitoleoyl-CoA + 2 Ferricytochrome b5 + 2 H2O (R12173, EC 1.14.19.1). Catalysed by stearoyl-CoA desaturase (Delta-9 desaturase): SCD5, SCD.

Other genes on the map:
- 140653057: bile acid-CoA:amino acid N-acyltransferase [K00659; EC 2.3.1.65, 3.1.2.27, 3.1.2.2]
- ELOVL2 (140647018): elongation of very long chain fatty acids protein 2 [K10205; EC 2.3.1.199]
- ELOVL5 (140648830): elongation of very long chain fatty acids protein 5 [K10244; EC 2.3.1.199]
- ELOVL1 (140654173): elongation of very long chain fatty acids protein 1 [K10247; EC 2.3.1.199]
- ELOVL4 (140649975): elongation of very long chain fatty acids protein 4 [K10249; EC 2.3.1.199]
- 140658773: elongation of very long chain fatty acids protein 4 [K10249; EC 2.3.1.199]
- ELOVL7 (140650558): elongation of very long chain fatty acids protein 7 [K10250; EC 2.3.1.199]

Modules complete in this genome:
- Fatty acid elongation in endoplasmic reticulum (M00415)
- beta-Oxidation, peroxisome, VLCFA (M00861)
